L-leucine biosynthesis in Chondromyces crocatus

Class: Amino-acid biosynthesis. Proteins placed by automatic annotation (unreviewed entries).

Sub-pathway: L-leucine from 3-methyl-2-oxobutanoate
Step 4 of 4: branched-chain-amino-acid transaminase (EC 2.6.1.42). Genes: ilvE (CMC5_072280, A0A0K1EQ74)
  L-isoleucine + 2-oxoglutarate = (S)-3-methyl-2-oxopentanoate + L-glutamate [RHEA:24801]
  L-leucine + 2-oxoglutarate = 4-methyl-2-oxopentanoate + L-glutamate [RHEA:18321]
  L-valine + 2-oxoglutarate = 3-methyl-2-oxobutanoate + L-glutamate [RHEA:24813]
